Thiamine metabolism in Candidatus Pseudothioglobus singularis PS1
Subsystem of KBase model GCF_001281385.1, a genome-scale metabolic model of Candidatus Pseudothioglobus singularis PS1. It holds 4 reactions and 3 genes.
The model file names no subsystems; reactions are grouped by the subsystem or pathway that their identifiers have in BiGG, VMH, KEGG or MetaCyc, so a group may be only a fragment of its pathway.

- Pyruvate + H+ + Glyceraldehyde3-phosphate -> CO2 + 1-deoxy-D-xylulose5-phosphate in the cytosol. 1-Deoxy-D-xylulose-5-phosphate pyruvate-lyase (carboxylating) (EC 2.2.1.7), encoded by W908_RS02875.
- ATP + H+ + 4-Amino-5-phosphomethyl-2-methylpyrimidine -> ADP + 4-Amino-2-methyl-5-diphosphomethylpyrimidine in the cytosol. ATP:4-amino-2-methyl-5-phosphomethylpyrimidine phosphotransferase (EC 2.7.4.7), no gene assigned.
- 4-Methyl-5--2-phosphoethyl-thiazole + 4-Amino-2-methyl-5-diphosphomethylpyrimidine <-> PPi + Thiamine phosphate in the cytosol. 2-methyl-4-amino-5-hydroxymethylpyrimidine-diphosphate:4-methyl-5-(2-phosphoethyl)-thiazole 2-methyl-4-aminopyridine-5-methenyltransferase (EC 2.5.1.3), encoded by W908_RS00650.
- ATP + H+ + Thiamine phosphate <-> ADP + TPP in the cytosol. ATP:thiamin-phosphate phosphotransferase (EC 2.7.4.16), encoded by W908_RS03060.